Pathway: Peptidoglycan biosynthesis - Marinibacterium sp. SX1
KEGG pathway masx00550
Organism: Marinibacterium sp. SX1 (Prokaryotes > Bacteria > Alphaproteobacteria > Marinibacterium)
Projected from a reference pathway through KEGG orthologs, so not all of it need apply to this organism.
Only part of this genome's gene assignments is listed here.
Class: Metabolism > Glycan biosynthesis and metabolism

[Reactions]
UDP-N-acetyl-alpha-D-glucosamine => UDP-N-acetyl-3-(1-carboxyvinyl)-D-glucosamine. Phosphoenolpyruvate + UDP-N-acetyl-alpha-D-glucosamine <=> UDP-N-acetyl-3-(1-carboxyvinyl)-D-glucosamine + Orthophosphate (R00660, EC 2.5.1.7). Catalysed by UDP-N-acetylglucosamine 1-carboxyvinyltransferase: murA (ACK3BB_20095).

[Other genes on the map]
rodA (ACK3BB_06850): peptidoglycan glycosyltransferase [K05837; EC 2.4.99.28]
